Fatty acid activation in Calditerrivibrio nitroreducens DSM 19672
Subsystem of EMBL GEMs Calditerrivibrio nitroreducens DSM 19672, a genome-scale metabolic model of Calditerrivibrio nitroreducens DSM 19672. It holds 3 reactions and 4 genes.
The model file names no subsystems; reactions are grouped by the subsystem or pathway that their identifiers have in BiGG, VMH, KEGG or MetaCyc, so a group may be only a fragment of its pathway.

1. Fatty acid  CoA ligase  hexadecanoate (FACOAL160), EC 6.2.1.3
   ATP + Coenzyme A + Hexadecanoate (n-C16:0) → AMP + Palmitoyl-CoA (n-C16:0CoA) + Diphosphate  (cytosol)
   Genes: WP_013450419.1 or WP_013450478.1 or WP_013450681.1 or WP_013450840.1

2. Fatty acid  CoA ligase  hexadecenoate (FACOAL161)
   ATP + Coenzyme A + Hexadecenoate (n-C16:1) → AMP + Hexadecenoyl-CoA (n-C16:1CoA) + Diphosphate  (cytosol)
   Genes: WP_013450419.1 or WP_013450681.1 or WP_013450840.1

3. Fatty acid  CoA ligase  octadecenoate (FACOAL181)
   ATP + Coenzyme A + Octadecenoate (n-C18:1) → AMP + Octadecenoyl-CoA (n-C18:1CoA) + Diphosphate  (cytosol)
   Genes: WP_013450419.1 or WP_013450681.1 or WP_013450840.1